AMP biosynthesis via salvage pathway in Simkania negevensis Z

Class: Purine metabolism. Proteins placed by automatic annotation (unreviewed entries).

Sub-pathway: AMP from ADP
Step 1 of 1: adenylate kinase (EC 2.7.4.3). Genes: adk-A (SNE_A06310, F8L6Z6), adk-B (SNE_A11180, F8L877)
  AMP + ATP = 2 ADP [RHEA:12973]
